S-adenosyl-L-methionine biosynthesis in Nocardioides scoriae

Class: Amino-acid biosynthesis. Proteins placed by automatic annotation (unreviewed entries).

Sub-pathway: S-adenosyl-L-methionine from L-methionine
Step 1 of 1: methionine adenosyltransferase (EC 2.5.1.6). Genes: metK (SAMN04488570_1213, A0A1H1PRF5)
  L-methionine + ATP + H2O = S-adenosyl-L-methionine + phosphate + diphosphate [RHEA:21080]
